Organism: Oropetium thomaeum
Source: MapMan bin assignment (PLAZA 5.0)

Genes assigned to this bin (3):
- Ot_Chr4_g07414
- Ot_Chr7_gn38024
- Ot_Chr4_g00529

MapMan bin: Cytoskeleton organisation > microtubular network > alpha-beta-Tubulin heterodimer > component alpha-Tubulin
Identifier: 20.1.1.1
Parent bin: Cytoskeleton organisation > microtubular network > alpha-beta-Tubulin heterodimer
